Lipoprotein biosynthesis (diacylglyceryl transfer) in Stenotrophomonas chelatiphaga

Class: Protein modification. Proteins placed by automatic annotation (unreviewed entries).

Member: phosphatidylglycerol--prolipoprotein diacylglyceryl transferase (EC 2.5.1.145). Genes: lgt (ABB28_15695, A0A0R0CU78)
  L-cysteinyl-[prolipoprotein] + a 1,2-diacyl-sn-glycero-3-phospho-(1'-sn-glycerol) = an S-1,2-diacyl-sn-glyceryl-L-cysteinyl-[prolipoprotein] + sn-glycerol 1-phosphate + H(+) [RHEA:56712]
